Protein lipoylation via exogenous pathway in Clostridium liquoris

Class: Protein modification. Proteins placed by automatic annotation (unreviewed entries).

Sub-pathway: protein N(6)-(lipoyl)lysine from lipoate
Step 1 of 2: lipoate--protein ligase (EC 6.3.1.20). Genes: lplA (CLLI_24380, A0A2T0B0Y4)
  L-lysyl-[lipoyl-carrier protein] + (R)-lipoate + ATP = N(6)-[(R)-lipoyl]-L-lysyl-[lipoyl-carrier protein] + AMP + diphosphate + H(+) [RHEA:49288]
